L-alanine degradation via dehydrogenase pathway in Ornithinimicrobium cerasi

Class: Amino-acid degradation. Proteins placed by automatic annotation (unreviewed entries).

Sub-pathway: NH(3) and pyruvate from L-alanine
Step 1 of 1: alanine dehydrogenase (EC 1.4.1.1). Genes: SAMN05421879_11152 (A0A285VT05)
  L-alanine + NAD(+) + H2O = pyruvate + NH4(+) + NADH + H(+) [RHEA:18405]
